Disease: Leukoencephalopathy, Motor Delay, Spasticity, and Dysarthria Syndrome
Species: Mus musculus
Database: Rat Genome Database disease ontology annotations
Identifier: DOID:9006620
Synonyms: LEMSPAD; LEMSPAD syndrome
Parent terms: is a Dysarthria; is a Leukoencephalopathies; is a Muscle Spasticity
Evidence codes: ISO sequence orthology

Genes annotated directly (1):
- Eif2ak1 (eukaryotic translation initiation factor 2 alpha kinase 1): ISO from OMIM; ISO from ClinVar PMID:25741868
